Pathway: Acarbose and validamycin biosynthesis - Anaeromicropila herbilytica
KEGG pathway ahb00525
Organism: Anaeromicropila herbilytica (Prokaryotes > Bacteria > Clostridia > Anaeromicropila)
Derived from the reference map by orthology, which does not show that the pathway is active here.
Class: Metabolism > Biosynthesis of other secondary metabolites

Reactions
D-Glucose 1-phosphate => dTDP-glucose. dTTP + D-Glucose 1-phosphate <=> Diphosphate + dTDP-glucose (R02328, EC 2.7.7.24). Catalysed by glucose-1-phosphate thymidylyltransferase: rfbA (bsdtb5_35650).
dTDP-glucose => dTDP-4-oxo-6-deoxy-D-glucose. dTDP-glucose <=> dTDP-4-oxo-6-deoxy-D-glucose + H2O (R06513, EC 4.2.1.46). Catalysed by dTDP-glucose 4,6-dehydratase: bsdtb5_35640.
